L-methionine biosynthesis via de novo pathway in Rubricoccus marinus

Class: Amino-acid biosynthesis. Proteins placed by automatic annotation (unreviewed entries).

Sub-pathway: L-homoserine from L-aspartate
Step 1 of 3: aspartate kinase (EC 2.7.2.4); homoserine dehydrogenase (EC 1.1.1.3). Genes: BSZ36_13850 (A0A259U1X9)
  L-aspartate + ATP = 4-phospho-L-aspartate + ADP [RHEA:23776]
  L-homoserine + NADP(+) = L-aspartate 4-semialdehyde + NADPH + H(+) [RHEA:15761]
Step 3 of 3: homoserine dehydrogenase (EC 1.1.1.3). Genes: BSZ36_10240 (A0A259U063)
  L-homoserine + NADP(+) = L-aspartate 4-semialdehyde + NADPH + H(+) [RHEA:15761]

Sub-pathway: L-methionine from L-homocysteine (MetH route)
Step 1 of 1: methionine synthase (EC 2.1.1.13). Genes: BSZ36_02865 (A0A259TW57)
  (6S)-5-methyl-5,6,7,8-tetrahydrofolate + L-homocysteine = (6S)-5,6,7,8-tetrahydrofolate + L-methionine [RHEA:11172]

Sub-pathway: O-acetyl-L-homoserine from L-homoserine
Step 1 of 1: homoserine O-acetyltransferase (EC 2.3.1.31). Genes: metXA (BSZ36_10245, A0A259U0G0)
  L-homoserine + acetyl-CoA = O-acetyl-L-homoserine + CoA [RHEA:13701]

Not placed at a step:
Other members. Genes: BSZ36_05770 (A0A259TXM2)
